A KEGG organism pathway
Organism: Labrys sp. KNU-23 (Prokaryotes > Bacteria > Alphaproteobacteria > Labrys)
Genes are placed on KEGG's reference pathway by orthology. The organism may not use every step.

Reactions:
  4-Methylcatechol => 3-Methyl-cis,cis-hexadienedioate. 4-Methylcatechol + Oxygen <=> 3-Methyl-cis,cis-hexadienedioate (R05299, EC 1.13.11.1). Catalysed by catechol 1,2-dioxygenase: catA (FZC33_07215).
  3-Methyl-cis,cis-hexadienedioate => 4-Methylmuconolactone. 4-Methylmuconolactone <=> 3-Methyl-cis,cis-hexadienedioate (R05300, EC 5.5.1.1). Catalysed by muconate cycloisomerase: FZC33_07225.
  3-Methyl-cis,cis-hexadienedioate <=> 3-Methylmuconolactone (R09229, EC 5.5.1.1). Catalysed by muconate cycloisomerase: FZC33_07225.
  3-Chloro-2-methyldienelactone => 3-Chloro-2-methylmaleylacetate. 3-Chloro-2-methyldienelactone + H2O <=> 3-Chloro-2-methylmaleylacetate (R09220, EC 3.1.1.45). Catalysed by carboxymethylenebutenolidase: FZC33_09430.
  2-Chloro-5-methyl-cis-dienelactone => 2-Chloro-5-methylmaleylacetate. 2-Chloro-5-methyl-cis-dienelactone + H2O <=> 2-Chloro-5-methylmaleylacetate (R09222, EC 3.1.1.45). Catalysed by carboxymethylenebutenolidase: FZC33_09430.
  2-Chloro-5-methylmaleylacetate => 5-Methylmaleylacetate. 2-Chloro-5-methylmaleylacetate + NADH + H+ <=> 5-Methylmaleylacetate + NAD+ + Hydrochloric acid (R09223, EC 1.3.1.32). Catalysed by maleylacetate reductase: FZC33_07635.
  5-Methylmaleylacetate => 2-Methyl-3-oxoadipate. 5-Methylmaleylacetate + NADH + H+ <=> 2-Methyl-3-oxoadipate + NAD+ (R09224, EC 1.3.1.32). Catalysed by maleylacetate reductase: FZC33_07635.

This pathway is Toluene degradation - Labrys sp. KNU-23.
KEGG pathway lne00623
Class: Metabolism > Xenobiotics biodegradation and metabolism
